Fatty acid biosynthesis in Dichomitus squalens

Class: Lipid metabolism. Proteins placed by automatic annotation (unreviewed entries).

Member: very-long-chain (3R)-3-hydroxyacyl-CoA dehydratase (EC 4.2.1.134). Genes: BD310DRAFT_176186 (A0A4Q9Q4Y2)
  a very-long-chain (3R)-3-hydroxyacyl-CoA = a very-long-chain (2E)-enoyl-CoA + H2O [RHEA:45812]
